One subsystem of AGORA2 Weissella ceti NC36, a genome-scale metabolic model of Weissella ceti NC36, version 2.01: 8 reactions and 9 genes.

1. 5aizc decarboxylase, EC 4.1.1.21
   5-amino-1-(5-phospho-D-ribosyl)imidazole-4-carboxylate + proton => 5-amino-1-(5-phospho-D-ribosyl)imidazole + Carbon dioxide  (cytosol)
   Genes: ((WCNC_RS01485 or WCNC_RS05290) and WCNC_RS05285) or (WCNC_RS05290 or WCNC_RS01485) or WCNC_RS05285
   MetaNetX MNXR81638

2. adenosine hydrolase, EC 3.2.2.8
   Adenosine + Water => Adenine + D-ribose  (cytosol)
   Genes: WCNC_RS03575 or WCNC_RS03570
   MetaNetX MNXR68287

3. Purine-Nucleoside Phosphorylase (Deoxyadenosine), EC 2.4.2.1
   2-deoxyadenosine + hydrogenphosphate <=> 2-Deoxy-D-ribose 1-phosphate + Adenine  (cytosol)
   Genes: WCNC_RS02625
   Rhea 27745; KEGG R02557; MetaNetX MNXR103344

4. Purine-Nucleoside Phosphorylase (Deoxyguanosine), EC 2.4.2.1, 2.4.2.4
   Deoxyguanosine + hydrogenphosphate <=> 2-Deoxy-D-ribose 1-phosphate + Guanine  (cytosol)
   Genes: WCNC_RS02625
   Rhea 27741; KEGG R01969; MetaNetX MNXR103346

5. Purine-Nucleoside Phosphorylase (Deoxyinosine), EC 2.4.2.1, 2.4.2.4
   Deoxyinosine + hydrogenphosphate <=> 2-Deoxy-D-ribose 1-phosphate + Hypoxanthine  (cytosol)
   Genes: WCNC_RS02625
   Rhea 27753; KEGG R02748; MetaNetX MNXR103348

6. Purine-Nucleoside Phosphorylase (Inosine), EC 2.4.2.1, 2.4.2.15
   Inosine + hydrogenphosphate <=> Hypoxanthine + alpha-D-Ribose 1-phosphate  (cytosol)
   Genes: WCNC_RS02625
   Rhea 27649; KEGG R01863; MetaNetX MNXR103347

7. Purine-Nucleoside Phosphorylase (Guanosine), EC 2.4.2.1, 2.4.2.15
   Guanosine + hydrogenphosphate <=> Guanine + alpha-D-Ribose 1-phosphate  (cytosol)
   Genes: WCNC_RS02625
   Rhea 13236; KEGG R02147; MetaNetX MNXR103345

8. xanthine phosphoribosyltransferase, EC 2.4.2.22, 2.4.2.8
   5-Phospho-alpha-D-ribose 1-diphosphate + Xanthine => Diphosphate + Xanthosine 5-phosphate  (cytosol)
   Genes: (WCNC_RS00725 or WCNC_RS00130) or WCNC_RS01270
   KEGG R02142; MetaNetX MNXR105243

Genes: WCNC_RS01485, WCNC_RS05290, WCNC_RS05285, WCNC_RS03575, WCNC_RS03570, WCNC_RS02625, WCNC_RS00725, WCNC_RS00130, WCNC_RS01270

Subsystem: Purine catabolism